One subsystem of EMBL GEMs Halioglobus japonicus NBRC 107739, a genome-scale metabolic model of Halioglobus japonicus NBRC 107739: 33 reactions and 28 genes.
The model file names no subsystems; reactions are grouped by the subsystem or pathway that their identifiers have in BiGG, VMH, KEGG or MetaCyc, so a group may be only a fragment of its pathway.

- N2-Acetyl-L-ornithine + H2O → Acetate + Ornithine in the cytosol. Acetylornithine deacetylase (EC 3.5.1.16), no gene assigned.
- Carbamoyl phosphate + Ornithine ⇌ L-Citrulline + H+ + Phosphate in the cytosol. Ornithine carbamoyltransferase (EC 2.1.3.3), encoded by WP_084198646.1.
- L-Aspartate + ATP + L-Citrulline → AMP + N(omega)-(L-Arginino)succinate + H+ + Diphosphate in the cytosol. Argininosuccinate synthase (EC 6.3.4.5), encoded by WP_084198541.1.
- N(omega)-(L-Arginino)succinate ⇌ L-Arginine + Fumarate in the cytosol. Argininosuccinate lyase (EC 4.3.2.1), encoded by WP_084201060.1.
- L-Arginine + Pyruvate ⇌ L-Alanine + 2-Oxoarginine in the cytosol. L Arginine pyruvate transaminase (EC 2.6.1.84), encoded by WP_084201164.1.
- H+ + 2-Oxoarginine → CO2 + 4-Guanidinobutanal in the cytosol. Oxoarginine decarboxylase (EC 4.1.1.75), no gene assigned.
- H2O + NAD+ + 4-Guanidinobutanal → 2 H+ + NADH + 4 Guanidinobutanoate in the cytosol. 4 Guanidinobutanoate (EC 1.2.1.54), encoded by WP_066048767.1.
- H2O + 4 Guanidinobutanoate → 4-Aminobutanoate + Urea in the cytosol. 4-Guanidinobutanoate amidinohydrolase (EC 3.5.3.7), no gene assigned.
- 4-Aminobutanoate + 2-Oxoglutarate → L-Glutamate + Succinic semialdehyde in the cytosol. 4-aminobutyrate transaminase (EC 2.6.1.19), encoded by WP_084198647.1 or WP_084199387.1.
- Acetyl-CoA + L-Glutamate → N-Acetyl-L-glutamate + CoA + H+ in the cytosol. N-acetylglutamate synthase (EC 2.3.1.1), encoded by WP_084198028.1 or WP_084200734.1.
- N-Acetyl-L-glutamate + ATP → N-Acetyl-L-glutamyl 5-phosphate + ADP in the cytosol. Acetylglutamate kinase (EC 2.7.2.8), encoded by WP_066056887.1.
- N-Acetyl-L-glutamate 5-semialdehyde + NADP+ + Phosphate ⇌ N-Acetyl-L-glutamyl 5-phosphate + H+ + NADPH in the cytosol. N-acetyl-g-glutamyl-phosphate reductase (EC 1.2.1.38), encoded by WP_084197780.1.
- N2-Acetyl-L-ornithine + 2-Oxoglutarate ⇌ N-Acetyl-L-glutamate 5-semialdehyde + L-Glutamate in the cytosol. Acetylornithine transaminase (EC 2.6.1.11), encoded by WP_084198647.1.
- ATP + L-Glutamate → ADP + L-Glutamate 5-phosphate in the cytosol. Glutamate 5-kinase (EC 2.7.2.11), encoded by WP_084198520.1.
- L-Glutamate 5-phosphate + H+ + NADPH → L-Glutamate 5-semialdehyde + NADP+ + Phosphate in the cytosol. Glutamate-5-semialdehyde dehydrogenase (EC 1.2.1.41), encoded by WP_084201077.1.
- L-Glutamate 5-semialdehyde → 1-Pyrroline-5-carboxylate + H+ + H2O in the cytosol. L-glutamate 5-semialdehyde dehydratase (spontaneous), spontaneous (no gene).
- 1-Pyrroline-5-carboxylate + 2 H2O + NAD+ → L-Glutamate + H+ + NADH in the cytosol. 1-pyrroline-5-carboxylate dehydrogenase (EC 1.5.1.12), encoded by WP_084198367.1 or WP_084200404.1.
- L-Glutamate + 2-keto-4-methylthiobutyrate → 2-Oxoglutarate + L-Methionine in the cytosol. 2-keto-4-methylthiobutyrate transamination (EC 2.6.1.5, 2.6.1.57), encoded by WP_084198669.1.
- 2-Oxoglutarate + Ornithine → L-Glutamate + L-Glutamate 5-semialdehyde in the cytosol. Ornithine transaminase (EC 2.6.1.13), encoded by WP_084198647.1.
- 2-Oxoglutarate + Putrescine → 4-Aminobutanal + L-Glutamate in the cytosol. Putrescine Transaminase (EC 2.6.1.82), encoded by WP_084199387.1.
- 1-Pyrroline-5-carboxylate + 2 H+ + NADPH → NADP+ + L-Proline in the cytosol. Pyrroline-5-carboxylate reductase (EC 1.5.1.2), encoded by WP_084198163.1.
- FAD + L-Proline → 1-Pyrroline-5-carboxylate + FADH2 + H+ in the cytosol. Proline dehydrogenase (EC 1.5.99.8), encoded by WP_084200404.1.
- H2O + NAD+ + Succinic semialdehyde → 2 H+ + NADH + Succinate in the cytosol. Succinate-semialdehyde dehydrogenase (NAD) (EC 1.2.1.24), encoded by WP_084200249.1 or WP_084200632.1.
- H2O + NADP+ + Succinic semialdehyde → 2 H+ + NADPH + Succinate in the cytosol. Succinate-semialdehyde dehydrogenase (NADP) (EC 1.2.1.79), encoded by WP_084199173.1 or WP_084200249.1 or WP_084200632.1.
- H+ + Ornithine → CO2 + Putrescine in the cytosol. Ornithine Decarboxylase (EC 4.1.1.17), encoded by WP_084200191.1.
- S-Adenosylmethioninamine + Putrescine → 5-Methylthioadenosine + H+ + Spermidine in the cytosol. Spermidine synthase (EC 2.5.1.16), no gene assigned.
- 5-Methylthioadenosine + Phosphate → Adenine + 5-Methylthio-5-deoxy-D-ribose 1-phosphate in the cytosol. 5  methylthioadenosine phosphorylase (EC 2.4.2.28), encoded by WP_084199559.1.
- 5-Methylthio-5-deoxy-D-ribose 1-phosphate ⇌ 5-Methylthio-5-deoxy-D-ribulose 1-phosphate in the cytosol. 5-methylthioribose-1-phosphate isomerase (EC 5.3.1.23), encoded by WP_084197973.1.
- 5-Methylthio-5-deoxy-D-ribulose 1-phosphate → H2O + 2,3-diketo-5-methylthio-1-phosphopentane in the cytosol. 5-Methylthio-5-deoxy-D-ribulose 1-phosphate dehydratase (EC 4.2.1.109), no gene assigned.
- 3 H2O + 2,3-diketo-5-methylthio-1-phosphopentane → Formate + 6 H+ + Phosphate + 2-keto-4-methylthiobutyrate in the cytosol. 2 3 diketo 5 methylthio 1 phosphopentane degradation reaction, no gene assigned.
- S-Adenosyl-L-methionine + H+ → S-Adenosylmethioninamine + CO2 in the cytosol. Adenosylmethionine decarboxylase (EC 4.1.1.50), no gene assigned.
- H2O + L-Prolinylglycine → Glycine + L-Proline in the cytosol. Aminopeptidase (pro-gly), encoded by WP_084198668.1 or WP_084199217.1 or WP_084201123.1.
- 2 ATP + L-Glutamine + H2O + Bicarbonate → 2 ADP + Carbamoyl phosphate + L-Glutamate + 2 H+ + Phosphate in the cytosol. Carbamoyl-phosphate synthase (glutamine-hydrolysing) (EC 6.3.5.5), encoded by WP_084200908.1 or WP_084200909.1 or (WP_084200908.1 and WP_084200909.1).

Genes: WP_084198647.1, WP_084199387.1, WP_066056887.1, WP_084198028.1, WP_084200734.1, WP_084197780.1, WP_084198668.1, WP_084199217.1, WP_084201123.1, WP_084201060.1, WP_084198541.1, WP_084201164.1, WP_084200908.1, WP_084200909.1, WP_084201077.1, WP_066048767.1, WP_084198520.1, WP_084199559.1, WP_084197973.1, WP_084198646.1, WP_084200191.1, WP_084198367.1, WP_084200404.1, WP_084198163.1, WP_084200249.1, WP_084200632.1, WP_084199173.1, WP_084198669.1

Subsystem: Arginine and proline metabolism